Organism: Mus musculus (translated from human by orthology)
Evidence: text mining, prediction, high-throughput screens or automatic expansion of pathway diagrams; not curated as such by hand

Text-mined or predicted regulation:
- Transcription factors without a cited paper, each regulates transcription of [this gene product]: Ctcf, E2f6, Ep300, Max, Myc, Nfyb, Rad21 [ENCODE-distal]; Fos [PAZAR, DoRothEA confidence D]; Tal1, Tcf4 [ENCODE-proximal]

Target: Tubb1
Identifier: A2AQ07
Protein name: Tubulin beta-1 chain